Organism: Candidatus Xiphinematobacter Idaho Grape, genome GCF_001318295.1 (Verrucomicrobiota); 5 of 16 orthologous groups of one pathway present.

- RpoA, DNA-directed RNA polymerase, alpha subunit/40 kD subunit (COG0202): AMD24_RS03940 (WP_062100751.1, 347 aa)
- RpoB, DNA-directed RNA polymerase, beta subunit/140 kD subunit (COG0085): AMD24_RS01625 (WP_062100382.1, 1270 aa)
- RpoC, DNA-directed RNA polymerase, beta' subunit/160 kD subunit (COG0086): AMD24_RS01620 (WP_062100381.1, 1376 aa)
- RpoD, DNA-directed RNA polymerase, sigma subunit (sigma70/sigma32) (COG0568): AMD24_RS02160 (WP_320408889.1, 550 aa)
- RpoN, DNA-directed RNA polymerase specialized sigma subunit, sigma54 homolog (COG1508): AMD24_RS01450 (WP_062100352.1, 456 aa)
Not found in this genome: RpoE (COG1595), RpoE (COG3343), RpoEps (COG5503), RpoF (COG1460), RpoZ (COG1758), FliA (COG1191), RPB5 (COG2012), RPB7 (COG1095), RPB9 (COG1594), RPB11 (COG1761), RPC10 (COG1996)

Pathway or system: RNA polymerase.
